Phosphatidylethanolamine biosynthesis in Cycloclasticus zancles 78-ME

Class: Phospholipid metabolism. Proteins placed by automatic annotation (unreviewed entries).

Sub-pathway: phosphatidylethanolamine from CDP-diacylglycerol
Step 2 of 2: phosphatidylserine decarboxylase (EC 4.1.1.65). Genes: psd (CYCME_0946, S5T6Y6)
  a 1,2-diacyl-sn-glycero-3-phospho-L-serine + H(+) = a 1,2-diacyl-sn-glycero-3-phosphoethanolamine + CO2 [RHEA:20828]

Not placed at a step:
Other members. Genes: CYCME_0235 (S5TCP4)
